Phosphatidylinositol phosphate biosynthesis in Dromaius novaehollandiae

Class: Phospholipid metabolism. Proteins placed by automatic annotation (unreviewed entries).

Member: phosphatidylinositol-4,5-bisphosphate 3-kinase (EC 2.7.1.153); phosphatidylinositol 3-kinase (EC 2.7.1.137). Genes: PIK3CD (A0A8C4KIM0)
  a 1,2-diacyl-sn-glycero-3-phospho-(1D-myo-inositol-4,5-bisphosphate) + ATP = a 1,2-diacyl-sn-glycero-3-phospho-(1D-myo-inositol-3,4,5-trisphosphate) + ADP + H(+) [RHEA:21292]
  a 1,2-diacyl-sn-glycero-3-phospho-(1D-myo-inositol) + ATP = a 1,2-diacyl-sn-glycero-3-phospho-(1D-myo-inositol-3-phosphate) + ADP + H(+) [RHEA:12709]
  1-octadecanoyl-2-(5Z,8Z,11Z,14Z)-eicosatetraenoyl-sn-glycero-3-phospho-1D-myo-inositol 4,5-bisphosphate + ATP = 1-octadecanoyl-2-(5Z,8Z,11Z,14Z-eicosatetraenoyl)-sn-glycero-3-phospho-(1D-myo-inositol 3,4,5-triphosphate) + ADP + H(+) [RHEA:43396]
Member: phosphatidylinositol-4,5-bisphosphate 3-kinase (EC 2.7.1.153); non-specific serine/threonine protein kinase (EC 2.7.11.1); phosphatidylinositol 3-kinase (EC 2.7.1.137); phosphatidylinositol-4-phosphate 3-kinase (EC 2.7.1.154). Genes: PIK3CG (A0A7K9AV43)
  a 1,2-diacyl-sn-glycero-3-phospho-(1D-myo-inositol-4,5-bisphosphate) + ATP = a 1,2-diacyl-sn-glycero-3-phospho-(1D-myo-inositol-3,4,5-trisphosphate) + ADP + H(+) [RHEA:21292]
  L-seryl-[protein] + ATP = O-phospho-L-seryl-[protein] + ADP + H(+) [RHEA:17989]
  a 1,2-diacyl-sn-glycero-3-phospho-(1D-myo-inositol) + ATP = a 1,2-diacyl-sn-glycero-3-phospho-(1D-myo-inositol-3-phosphate) + ADP + H(+) [RHEA:12709]
  a 1,2-diacyl-sn-glycero-3-phospho-(1D-myo-inositol 4-phosphate) + ATP = a 1,2-diacyl-sn-glycero-3-phospho-(1D-myo-inositol-3,4-bisphosphate) + ADP + H(+) [RHEA:18373]
Member: phosphatidylinositol-4,5-bisphosphate 3-kinase (EC 2.7.1.153); non-specific serine/threonine protein kinase (EC 2.7.11.1). Genes: PIK3CB (A0A8C4IZL0)
  a 1,2-diacyl-sn-glycero-3-phospho-(1D-myo-inositol-4,5-bisphosphate) + ATP = a 1,2-diacyl-sn-glycero-3-phospho-(1D-myo-inositol-3,4,5-trisphosphate) + ADP + H(+) [RHEA:21292]
  L-seryl-[protein] + ATP = O-phospho-L-seryl-[protein] + ADP + H(+) [RHEA:17989]
  1-octadecanoyl-2-(5Z,8Z,11Z,14Z)-eicosatetraenoyl-sn-glycero-3-phospho-1D-myo-inositol 4,5-bisphosphate + ATP = 1-octadecanoyl-2-(5Z,8Z,11Z,14Z-eicosatetraenoyl)-sn-glycero-3-phospho-(1D-myo-inositol 3,4,5-triphosphate) + ADP + H(+) [RHEA:43396]
Member: phosphatidylinositol-4,5-bisphosphate 3-kinase (EC 2.7.1.153); non-specific serine/threonine protein kinase (EC 2.7.11.1); phosphatidylinositol 3-kinase (EC 2.7.1.137). Genes: PIK3CA (A0A8C4KNQ4)
  a 1,2-diacyl-sn-glycero-3-phospho-(1D-myo-inositol-4,5-bisphosphate) + ATP = a 1,2-diacyl-sn-glycero-3-phospho-(1D-myo-inositol-3,4,5-trisphosphate) + ADP + H(+) [RHEA:21292]
  L-seryl-[protein] + ATP = O-phospho-L-seryl-[protein] + ADP + H(+) [RHEA:17989]
  1-octadecanoyl-2-(5Z,8Z,11Z,14Z)-eicosatetraenoyl-sn-glycero-3-phospho-1D-myo-inositol 4,5-bisphosphate + ATP = 1-octadecanoyl-2-(5Z,8Z,11Z,14Z-eicosatetraenoyl)-sn-glycero-3-phospho-(1D-myo-inositol 3,4,5-triphosphate) + ADP + H(+) [RHEA:43396]
  a 1,2-diacyl-sn-glycero-3-phospho-(1D-myo-inositol) + ATP = a 1,2-diacyl-sn-glycero-3-phospho-(1D-myo-inositol-3-phosphate) + ADP + H(+) [RHEA:12709]
  1,2-dioctanoyl-sn-glycero-3-phospho-(1D-myo-inositol-4,5-bisphosphate) + ATP = 1,2-dioctanoyl-sn-glycero-3-phospho-(1D-myo-inositol-3,4,5-trisphosphate) + ADP + H(+) [RHEA:55632]
